L-valine degradation in Paracoccus methylarcula

Class: Amino-acid degradation. Proteins placed by automatic annotation (unreviewed entries).

Member: 3-hydroxyisobutyrate dehydrogenase (EC 1.1.1.31). Genes: mmsB (A7A09_016745, A0A3R7NW96)
  3-hydroxy-2-methylpropanoate + NAD(+) = 2-methyl-3-oxopropanoate + NADH + H(+) [RHEA:17681]
